A KEGG organism pathway
Organism: Leminorella richardii (Prokaryotes > Bacteria > Enterobacteria > Leminorella)
Projected from a reference pathway through KEGG orthologs, so not all of it need apply to this organism.

## Reaction sequence 1
(1) Acetyl-CoA + Oxaloacetate <=> Citrate. Citrate + CoA <=> Acetyl-CoA + H2O + Oxaloacetate (R00351, EC 2.3.3.1). Catalysed by citrate synthase: gltA_1 (NCTC12151_02193).
(2) Citrate <=> Isocitrate. Citrate <=> cis-Aconitate + H2O (R01325, EC 4.2.1.3). Catalysed by aconitate hydratase 2 / 2-methylisocitrate dehydratase: acnB (NCTC12151_02584); aconitate hydratase A / 2-methylisocitrate dehydratase: acnA_1 (NCTC12151_02745), acnA_2 (NCTC12151_02746). Then: Isocitrate <=> cis-Aconitate + H2O (R01900, EC 4.2.1.3). Catalysed by aconitate hydratase 2 / 2-methylisocitrate dehydratase: acnB; aconitate hydratase A / 2-methylisocitrate dehydratase: acnA_1, acnA_2. Alternatively: Citrate <=> Isocitrate (R01324, EC 4.2.1.3). Catalysed by aconitate hydratase 2 / 2-methylisocitrate dehydratase: acnB; aconitate hydratase A / 2-methylisocitrate dehydratase: acnA_1, acnA_2.
(3) Isocitrate => 2-Oxoglutarate. Isocitrate + NADP+ <=> Oxalosuccinate + NADPH + H+ (R01899, EC 1.1.1.42). Catalysed by isocitrate dehydrogenase: icd (NCTC12151_01540). Then: Oxalosuccinate <=> 2-Oxoglutarate + CO2 (R00268, EC 1.1.1.42). Catalysed by isocitrate dehydrogenase: icd. Alternatively: Isocitrate + NADP+ <=> 2-Oxoglutarate + CO2 + NADPH + H+ (R00267, EC 1.1.1.42). Catalysed by isocitrate dehydrogenase: icd.
(4) 2-Oxoglutarate + Enzyme N6-(lipoyl)lysine => [Dihydrolipoyllysine-residue succinyltransferase] S-succinyldihydrolipoyllysine. 2-Oxoglutarate + Thiamin diphosphate <=> 3-Carboxy-1-hydroxypropyl-ThPP + CO2 (R00621, EC 1.2.4.2). Catalysed by 2-oxoglutarate dehydrogenase E1 component: sucA (NCTC12151_02192). Then: 3-Carboxy-1-hydroxypropyl-ThPP + Enzyme N6-(lipoyl)lysine <=> [Dihydrolipoyllysine-residue succinyltransferase] S-succinyldihydrolipoyllysine + Thiamin diphosphate (R03316, EC 1.2.4.2). Catalysed by 2-oxoglutarate dehydrogenase E1 component: sucA. Alternatively: 2-Oxoglutarate + Enzyme N6-(lipoyl)lysine <=> [Dihydrolipoyllysine-residue succinyltransferase] S-succinyldihydrolipoyllysine + CO2 (R01700, EC 1.2.4.2). Catalysed by 2-oxoglutarate dehydrogenase E1 component: sucA.
(5) [Dihydrolipoyllysine-residue succinyltransferase] S-succinyldihydrolipoyllysine <=> Succinyl-CoA + Enzyme N6-(dihydrolipoyl)lysine. Succinyl-CoA + Enzyme N6-(dihydrolipoyl)lysine <=> CoA + [Dihydrolipoyllysine-residue succinyltransferase] S-succinyldihydrolipoyllysine (R02570, EC 2.3.1.61). Catalysed by 2-oxoglutarate dehydrogenase E2 component (dihydrolipoamide succinyltransferase): sucB (NCTC12151_02191).
(6) Enzyme N6-(dihydrolipoyl)lysine <=> Enzyme N6-(lipoyl)lysine. Enzyme N6-(dihydrolipoyl)lysine + NAD+ <=> Enzyme N6-(lipoyl)lysine + NADH + H+ (R07618, EC 1.8.1.4). Catalysed by dihydrolipoyl dehydrogenase: lpdA (NCTC12151_02586), pdhD (NCTC12151_03373).
(7) Succinyl-CoA <=> Succinate. ATP + Succinate + CoA <=> ADP + Orthophosphate + Succinyl-CoA (R00405, EC 6.2.1.5). Catalysed by succinyl-CoA synthetase alpha subunit: sucD (NCTC12151_02189); succinyl-CoA synthetase beta subunit: sucC (NCTC12151_02190).
(8) Succinate <=> Fumarate. Quinone + Succinate <=> Hydroquinone + Fumarate (R02164, EC 1.3.5.1). Catalysed by succinate dehydrogenase flavoprotein subunit: frdA_2 (NCTC12151_03145), frdA_3 (NCTC12151_03318); succinate dehydrogenase iron-sulfur subunit: frdB_1 (NCTC12151_03146), frdB_2 (NCTC12151_03319); succinate dehydrogenase subunit C: frdC_1 (NCTC12151_03147), frdC_2 (NCTC12151_03320); succinate dehydrogenase subunit D: frdD_1 (NCTC12151_03148), frdD_2 (NCTC12151_03321).
(9) Fumarate <=> (S)-Malate. (S)-Malate <=> Fumarate + H2O (R01082, EC 4.2.1.2). Catalysed by fumarate hydratase, class I: fumA (NCTC12151_00130); fumarate hydratase subunit alpha: ttdA_1 (NCTC12151_01211); fumarate hydratase, class II: fumC_2 (NCTC12151_01853).
(10) (S)-Malate <=> Oxaloacetate. (S)-Malate + NAD+ <=> Oxaloacetate + NADH + H+ (R00342, EC 1.1.1.37). Catalysed by malate dehydrogenase: mdh (NCTC12151_03069).

## Reaction sequence 2
(1) Pyruvate + Thiamin diphosphate => 2-(alpha-Hydroxyethyl)thiamine diphosphate. Pyruvate + Thiamin diphosphate <=> 2-(alpha-Hydroxyethyl)thiamine diphosphate + CO2 (R00014, EC 1.2.4.1). Catalysed by pyruvate dehydrogenase E1 component: aceE (NCTC12151_02588).
(2) 2-(alpha-Hydroxyethyl)thiamine diphosphate + Enzyme N6-(lipoyl)lysine <=> [Dihydrolipoyllysine-residue acetyltransferase] S-acetyldihydrolipoyllysine + Thiamin diphosphate (R03270, EC 1.2.4.1). Catalysed by pyruvate dehydrogenase E1 component: aceE.
(3) [Dihydrolipoyllysine-residue acetyltransferase] S-acetyldihydrolipoyllysine <=> Acetyl-CoA + Enzyme N6-(dihydrolipoyl)lysine. Acetyl-CoA + Enzyme N6-(dihydrolipoyl)lysine <=> CoA + [Dihydrolipoyllysine-residue acetyltransferase] S-acetyldihydrolipoyllysine (R02569, EC 2.3.1.12). Catalysed by pyruvate dehydrogenase E2 component (dihydrolipoyllysine-residue acetyltransferase): aceF (NCTC12151_02587).
- Alternative to steps 1-3: Pyruvate => Acetyl-CoA. Pyruvate + CoA + NAD+ <=> Acetyl-CoA + CO2 + NADH + H+ (R00209, EC 1.2.1.104). Catalysed by pyruvate dehydrogenase E1 component: aceE; dihydrolipoyl dehydrogenase: lpdA, pdhD; pyruvate dehydrogenase E2 component (dihydrolipoyllysine-residue acetyltransferase): aceF. Alternatively: 2 Reduced ferredoxin + Acetyl-CoA + CO2 + 2 H+ <=> 2 Oxidized ferredoxin + Pyruvate + CoA (R01196, EC 1.2.7.1). Catalysed by pyruvate-ferredoxin/flavodoxin oxidoreductase: porA (NCTC12151_01729). Alternatively: Pyruvate + CoA + Oxidized flavodoxin <=> Acetyl-CoA + CO2 + Reduced flavodoxin (R10866, EC 1.2.8.1). Catalysed by pyruvate-ferredoxin/flavodoxin oxidoreductase: porA.
(4) Enzyme N6-(dihydrolipoyl)lysine <=> Enzyme N6-(lipoyl)lysine. Reaction R07618 (lpdA, pdhD), as in step 6 of reaction sequence 1.

## Further reactions
- Oxaloacetate => Phosphoenolpyruvate. ATP + Oxaloacetate <=> ADP + Phosphoenolpyruvate + CO2 (R00341, EC 4.1.1.49). Catalysed by phosphoenolpyruvate carboxykinase (ATP): pckA (NCTC12151_00245).

## Compounds on the reference map, across all species
Pyruvate; Acetyl-CoA; 2-Oxoglutarate; Oxaloacetate; Succinate; Thiamin diphosphate; Phosphoenolpyruvate; Succinyl-CoA; Fumarate; (S)-Malate; Citrate; Isocitrate; cis-Aconitate; 2-(alpha-Hydroxyethyl)thiamine diphosphate; Oxalosuccinate; 3-Carboxy-1-hydroxypropyl-ThPP; Enzyme N6-(lipoyl)lysine; Enzyme N6-(dihydrolipoyl)lysine; [Dihydrolipoyllysine-residue succinyltransferase] S-succinyldihydrolipoyllysine; [Dihydrolipoyllysine-residue acetyltransferase] S-acetyldihydrolipoyllysine

The pathway described above: Citrate cycle (TCA cycle) - Leminorella richardii
KEGG pathway lri00020
Class: Metabolism > Carbohydrate metabolism

The citrate cycle (TCA cycle, Krebs cycle) is an important aerobic pathway for the final steps of the oxidation of carbohydrates and fatty acids. The cycle starts with acetyl-CoA, the activated form of acetate, derived from glycolysis and pyruvate oxidation for carbohydrates and from beta oxidation of fatty acids. The two-carbon acetyl group in acetyl-CoA is transferred to the four-carbon compound of oxaloacetate to form the six-carbon compound of citrate. In a series of reactions two carbons in citrate are oxidized to CO2 and the reaction pathway supplies NADH for use in the oxidative phosphorylation and other metabolic processes. The pathway also supplies important precursor metabolites including 2-oxoglutarate. At the end of the cycle the remaining four-carbon part is transformed back to oxaloacetate. According to the genome sequence data, many organisms seem to lack genes for the full cycle, but contain genes for specific segments.

## Modules complete in this genome
- Citrate cycle, first carbon oxidation, oxaloacetate => 2-oxoglutarate (M00010)
- Citrate cycle, second carbon oxidation, 2-oxoglutarate => oxaloacetate (M00011)
- Gluconeogenesis, oxaloacetate => fructose-6P (M00003)
- Citrate cycle (TCA cycle, Krebs cycle) (M00009)
- Pyruvate oxidation, pyruvate => acetyl-CoA (M00307)

## Related pathways
- Glycolysis / Gluconeogenesis; Ascorbate and aldarate metabolism; Fatty acid biosynthesis; Fatty acid degradation; Oxidative phosphorylation; Arginine biosynthesis; Alanine, aspartate and glutamate metabolism; Valine, leucine and isoleucine degradation; Tyrosine metabolism; D-Amino acid metabolism; Glyoxylate and dicarboxylate metabolism
